A KEGG organism pathway
Organism: Methylobacillus flagellatus (Prokaryotes > Bacteria > Betaproteobacteria > Methylobacillus)
Derived from the reference map by orthology, which does not show that the pathway is active here.

Reactions:
* Geranylgeranyl diphosphate => Prephytoene diphosphate. 2 Geranylgeranyl diphosphate <=> Diphosphate + Prephytoene diphosphate (R02065, EC 2.5.1.32). Catalysed by 15-cis-phytoene synthase: Mfla_1469.
* Prephytoene diphosphate => 15-cis-Phytoene. Prephytoene diphosphate <=> Diphosphate + 15-cis-Phytoene (R04218, EC 2.5.1.32). Catalysed by 15-cis-phytoene synthase: Mfla_1469.
* Prephytoene diphosphate => 15-cis-Phytoene. Prephytoene diphosphate <=> all-trans-Phytoene + Diphosphate (R07270, EC 2.5.1.32). Catalysed by 15-cis-phytoene synthase: Mfla_1469.

Name of this pathway: Carotenoid biosynthesis - Methylobacillus flagellatus
KEGG pathway mfa00906
Class: Metabolism > Metabolism of terpenoids and polyketides
